Organism: Digitaria exilis
Source: MapMan bin assignment (PLAZA 5.0)

Genes assigned to this bin (12):
Dexi3A01G0033210, Dexi3B01G0034630, Dexi5A01G0002810, Dexi5B01G0002860, Dexi5B01G0007000, Dexi8A01G0018290, Dexi8B01G0016470, Dexi8B01G0016760, Dexi9A01G0030090, Dexi9B01G0028990, DexiUA01G0004570, DexiUA01G0019630

MapMan bin: External stimuli response > toxic compounds > heavy metal > metallothionein
Identifier: 26.7.1.1
Parent bin: External stimuli response > toxic compounds > heavy metal
